Biotin biosynthesis in Xenorhabdus stockiae

Class: Cofactor biosynthesis. Proteins placed by automatic annotation (unreviewed entries).

Sub-pathway: 7,8-diaminononanoate from 8-amino-7-oxononanoate (SAM route)
Step 1 of 1: adenosylmethionine--8-amino-7-oxononanoate transaminase (EC 2.6.1.62). Genes: bioA (Xsto_01517, A0A2D0KRG0)
  (8S)-8-amino-7-oxononanoate + S-adenosyl-L-methionine = S-adenosyl-4-methylsulfanyl-2-oxobutanoate + (7R,8S)-7,8-diammoniononanoate [RHEA:16861]

Sub-pathway: biotin from 7,8-diaminononanoate
Step 1 of 2: dethiobiotin synthase (EC 6.3.3.3). Genes: bioD (Xsto_01991, A0A2D0KPQ5), bioD (Xsto_01521, A0A2D0KRF2)
  (7R,8S)-7,8-diammoniononanoate + CO2 + ATP = (4R,5S)-dethiobiotin + ADP + phosphate + 3 H(+) [RHEA:15805]
Step 2 of 2: biotin synthase (EC 2.8.1.6). Genes: bioB (Xsto_01518, A0A2D0KRE6)
  (4R,5S)-dethiobiotin + (sulfur carrier)-SH + 2 reduced [2Fe-2S]-[ferredoxin] + 2 S-adenosyl-L-methionine = (sulfur carrier)-H + biotin + 2 5'-deoxyadenosine + 2 L-methionine + 2 oxidized [2Fe-2S]-[ferredoxin] [RHEA:22060]

Not placed at a step:
Member: enoyl-[acyl-carrier-protein] reductase (NADH) (EC 1.3.1.9). Genes: Xsto_00679 (A0A2D0KUB7)
  a 2,3-saturated acyl-[ACP] + NAD(+) = a (2E)-enoyl-[ACP] + NADH + H(+) [RHEA:10240]
Member: malonyl-[acyl-carrier protein] O-methyltransferase (EC 2.1.1.197). Genes: bioC (Xsto_01520, A0A2D0KRR6)
  malonyl-[ACP] + S-adenosyl-L-methionine = malonyl-[ACP] methyl ester + S-adenosyl-L-homocysteine [RHEA:17105]
Member: 8-amino-7-oxononanoate synthase (EC 2.3.1.47). Genes: bioF (Xsto_01519, A0A2D0KRG6)
  6-carboxyhexanoyl-[ACP] + L-alanine + H(+) = (8S)-8-amino-7-oxononanoate + holo-[ACP] + CO2 [RHEA:42288]
Member: pimeloyl-[acyl-carrier protein] methyl ester esterase (EC 3.1.1.85). Genes: bioH (Xsto_03716, A0A2D0KBE5)
  6-carboxyhexanoyl-[ACP] methyl ester + H2O = 6-carboxyhexanoyl-[ACP] + methanol + H(+) [RHEA:42700]
